Carbohydrate-active enzymes of one genome, by CAZy family (locus or protein name [GenBank protein]).
Glycoside Hydrolases (GH) in 112 proteins; GlycosylTransferases (GT) in 54 proteins; Polysaccharide Lyases (PL) in 5 proteins; Carbohydrate Esterases (CE) in 7 proteins; Carbohydrate-Binding Modules (CBM) in 17 proteins

GH1
  HZS93_04029 [QYF46673.1]
GH2
  HZS93_03581 [QYF46237.1]
  HZS93_03321 [QYF45986.1]
  HZS93_04568 [QYF47192.1]
  HZS93_01405 [QYF44117.1]
  HZS93_04707 (fragment) [QYF43514.1]
GH3
  HZS93_04549 [QYF47173.1]
  HZS93_03322 [QYF45987.1]
  HZS93_01929 [QYF44632.1]
  HZS93_04161 [QYF46801.1]
  HZS93_01550 [QYF44261.1]
  HZS93_01431 [QYF44143.1]
GH4
  HZS93_03327 [QYF45992.1]
GH5
  HZS93_01933 [QYF44636.1]
  HZS93_00033 [QYF42793.1]
  HZS93_00029 [QYF42790.1]
  HZS93_00380 [QYF43135.1]
  HZS93_00031 [QYF42791.1]
GH5+CBM2
  HZS93_00672 [QYF43415.1]
GH8
  HZS93_03789 [QYF46441.1]
GH9
  HZS93_02726 [QYF45406.1]
GH10
  HZS93_04570 [QYF47194.1]
  HZS93_04567 [QYF47191.1]
  HZS93_04572 [QYF47196.1]
GH12
  HZS93_03780 (fragment) [QYF46433.1]
GH13
  HZS93_02814 (fragment) [QYF45492.1]
  HZS93_02818 (fragment) [QYF45494.1]
  HZS93_02808 [QYF45486.1]
  HZS93_03763 [QYF46417.1]
  HZS93_00867 [QYF43606.1]
  HZS93_00171 [QYF42929.1]
  HZS93_00170 [QYF42928.1]
  HZS93_00469 [QYF43221.1]
GH15
  HZS93_04381 [QYF47007.1]
  HZS93_03467 [QYF46127.1]
  HZS93_01265 [QYF43979.1]
GH16
  HZS93_01379 [QYF44090.1]
GH18
  HZS93_03319 [QYF45984.1]
GH19
  HZS93_02824 [QYF45502.1]
  HZS93_02868 [QYF45545.1]
  HZS93_00511 [QYF43261.1]
GH20
  HZS93_03320 [QYF45985.1]
GH23
  HZS93_03839 [QYF46489.1]
  HZS93_02656 [QYF45338.1]
GH23+CBM50
  HZS93_02948 [QYF45622.1]
  HZS93_01168 [QYF43887.1]
GH24
  HZS93_01147 [QYF43871.1]
GH28
  HZS93_02566 [QYF45252.1]
  HZS93_00723 [QYF43466.1]
GH29
  HZS93_03318 [QYF45983.1]
GH29+CBMnc+CBMnc
  HZS93_01403 [QYF44115.1]
GH30
  HZS93_01011 (fragment) [QYF43746.1]
  HZS93_01264 [QYF43978.1]
GH31
  HZS93_01908 [QYF44612.1]
GH33
  HZS93_03335 [QYF46000.1]
GH35
  HZS93_02749 [QYF45430.1]
  HZS93_03330 [QYF45995.1]
  HZS93_03324 [QYF45989.1]
  HZS93_01907 [QYF44611.1]
GH37
  HZS93_00661 [QYF43405.1]
GH39
  HZS93_04354 [QYF46981.1]
GH43
  HZS93_04576 [QYF47200.1]
  HZS93_02739 [QYF45419.1]
GH43+CBM91
  HZS93_04491 [QYF47116.1]
  HZS93_04548 [QYF47172.1]
  HZS93_00182 [QYF42940.1]
  HZS93_01369 [QYF44080.1]
GH51
  HZS93_01380 [QYF44091.1]
GH53
  HZS93_01406 [QYF44118.1]
  HZS93_00629 [QYF43374.1]
GH67
  HZS93_04545 [QYF47169.1]
GH73
  HZS93_02138 [QYF44836.1]
  HZS93_07032 [QYF47475.1]
GH74
  HZS93_01905 [QYF44609.1]
GH77
  HZS93_00468 [QYF43220.1]
GH84
  HZS93_04222 [QYF46857.1]
GH89
  HZS93_00772 [QYF43515.1]
GH92
  HZS93_04683 [QYF47297.1]
  HZS93_03740 [QYF46395.1]
  HZS93_03329 [QYF45994.1]
  HZS93_01268 [QYF43982.1]
GH94
  HZS93_04506 [QYF47131.1]
GH95
  HZS93_01909 [QYF44613.1]
GH97
  HZS93_03582 [QYF46238.1]
  HZS93_02811 [QYF45489.1]
GH98+CBM35
  HZS93_00891 [QYF43629.1]
GH103
  HZS93_06047 [QYF47367.1]
  HZS93_04618 [QYF47237.1]
  HZS93_03483 [QYF46143.1]
  HZS93_00724 [QYF43467.1]
GH108
  HZS93_01723 [QYF44435.1]
GH113
  HZS93_03796 [QYF46448.1]
GH115
  HZS93_04505 [QYF47130.1]
GH121
  HZS93_02740 [QYF45420.1]
GH125
  HZS93_03328 [QYF45993.1]
GH144
  HZS93_02501 [QYF45190.1]
GH146
  HZS93_02736 [QYF45416.1]
GH158
  HZS93_00859 [QYF43600.1]
GH186
  HZS93_04605 [QYF47229.1]
GHnc
  HZS93_02439 [QYF45129.1]
  HZS93_03915 [QYF46563.1]
  HZS93_02832 [QYF45510.1]
  HZS93_06098 [QYF47414.1]
  HZS93_00456 [QYF43209.1]
  HZS93_01215 [QYF43930.1]
  HZS93_00725 [QYF43468.1]
GT1
  HZS93_02778 [QYF45457.1]
  HZS93_04214 [QYF46849.1]
GT2
  HZS93_04084 [QYF46724.1]
  HZS93_02290 [QYF44979.1]
  HZS93_01823 [QYF44530.1]
  HZS93_03798 [QYF46450.1]
  HZS93_04387 [QYF47013.1]
  HZS93_03292 [QYF45957.1]
  HZS93_04202 [QYF46837.1]
  HZS93_03791 [QYF46443.1]
  HZS93_03800 [QYF46452.1]
  HZS93_03997 [QYF46643.1]
  HZS93_02780 [QYF45459.1]
  HZS93_01951 [QYF44651.1]
  HZS93_01202 (fragment) [QYF43917.1]
  HZS93_00678 [QYF43421.1]
  HZS93_01203 (fragment) [QYF43918.1]
GT2+GT2
  HZS93_03878 [QYF46527.1]
  HZS93_02116 [QYF44814.1]
GT2+GTnc
  HZS93_03356 [QYF46022.1]
GT4
  HZS93_03877 [QYF46526.1]
  HZS93_02791 [QYF45470.1]
  HZS93_03738 [QYF46393.1]
  HZS93_04027 [QYF46671.1]
  HZS93_01830 [QYF44537.1]
  HZS93_01831 [QYF44538.1]
  HZS93_00052 [QYF42812.1]
  HZS93_00046 [QYF42806.1]
  HZS93_01120 [QYF43847.1]
  HZS93_00047 [QYF42807.1]
GT5
  HZS93_00465 [QYF43217.1]
GT9
  HZS93_01176 [QYF43894.1]
GT19
  HZS93_01508 [QYF44219.1]
GT20
  HZS93_03468 [QYF46128.1]
GT25
  HZS93_00240 [QYF42997.1]
GT26
  HZS93_02786 [QYF45465.1]
  HZS93_00051 (fragment) [QYF42811.1]
GT28
  HZS93_00846 [QYF43587.1]
GT30
  HZS93_03735 [QYF46390.1]
GT32
  HZS93_02721 [QYF45401.1]
GT41
  HZS93_01020 [QYF43756.1]
GT51
  HZS93_03355 [QYF46021.1]
  HZS93_03657 [QYF46313.1]
  HZS93_03293 [QYF45958.1]
  HZS93_01235 [QYF43949.1]
GT70
  HZS93_02788 [QYF45467.1]
GT94
  HZS93_02790 [QYF45469.1]
GT119
  HZS93_00845 [QYF43586.1]
  HZS93_00722 [QYF43465.1]
GT121
  HZS93_04085 [QYF46725.1]
  HZS93_03737 [QYF46392.1]
GTnc
  HZS93_03806 [QYF46458.1]
  HZS93_00796 [QYF43538.1]
PL1
  HZS93_03223 [QYF45890.1]
  HZS93_02564 (fragment) [QYF45251.1]
  HZS93_03840 [QYF46490.1]
PL3
  HZS93_03156 [QYF45824.1]
PL4
  HZS93_03779 [QYF46432.1]
CE4
  HZS93_00329 [QYF43084.1]
CE4+GH153
  HZS93_01952 [QYF44652.1]
CE9
  HZS93_00778 [QYF43521.1]
CE11
  HZS93_00852 [QYF43593.1]
CE12
  HZS93_00188 [QYF42946.1]
CE20
  HZS93_04546 [QYF47170.1]
  HZS93_01906 [QYF44610.1]
CBM48+GH13
  HZS93_03518 [QYF46175.1]
  HZS93_00466 [QYF43218.1]
  HZS93_00467 [QYF43219.1]
  HZS93_00172 [QYF42930.1]
  HZS93_00471 [QYF43223.1]
CBM50
  HZS93_01861 [QYF44568.1]
  HZS93_04090 [QYF46730.1]
  HZS93_04134 [QYF46775.1]

This is Xanthomonas citri T4.